# Tp2g01550 targets

Organism: Thellungiella parvula
Source: PlantRegMap
Method: promoter scan with the factor's binding motif, no further support

Genes with the motif in their promoter (42):
Tp7g07190, Tp2g08510, Tp3g29930, Tp2g17170, Tp6g06070, Tp6g25560, Tp4g24660, Tp5g13720, Tp7g00440, Tp6g04260, Tp5g13450, Tp1g25330, Tp6g28360, Tp6g17170, Tp3g02610, Tp7g22400, Tp4g26300, Tp6g25570, Tp6g21510, Tp7g32720, Tp5g28780, Tp2g19600, Tp2g03510, Tp7g17670, Tp4g19520,
Tp3g32670, Tp6g22060, Tp1g28680, Tp5g28520, Tp2g13510, Tp4g09160, Tp6g33040, Tp4g10110, Tp5g31290, Tp6g27590, Tp3g04130, Tp3g33190, Tp3g02620, Tp5g35430, Tp4g24670, Tp1g39890, Tp2g11900
